Regulon: 486694 targets
Species: Arabidopsis lyrata
Database: PlantRegMap
Method: promoter scan with the factor's binding motif, no further support

Genes with the motif in their promoter (246):
311263, 312091, 313927, 313929, 314341, 314795, 315487, 318457, 321400, 322004, 322090, 322443, 322562, 322696, 322778, 323014, 327853, 328525, 330953, 331146, 331617, 333130, 333306, 336782, 337643,
337726, 338391, 339613, 344413, 348938, 350576, 352245, 354394, 355947, 470181, 470404, 470604, 470872, 471270, 471294, 471317, 471744, 472299, 472424, 472471, 473563, 474224, 474823, 475164, 475254,
475739, 475766, 475858, 475950, 476103, 476393, 477159, 477435, 477922, 478008, 478391, 478805, 479094, 479137, 479139, 479194, 479266, 479594, 480071, 480191, 480744, 480758, 481396, 481553, 481676,
481940, 482413, 482466, 482684, 482897, 483093, 483127, 483178, 483241, 483321, 483435, 483509, 483845, 484007, 484052, 484055, 484180, 484283, 484466, 484472, 485224, 485615, 486550, 487214, 488089,
488267, 488299, 488478, 488794, 489199, 489522, 489562, 489845, 490228, 490274, 490566, 491827, 491906, 492548, 492622, 492917, 493016, 493170, 493178, 493576, 493617, 493621, 493733, 494314, 494322,
494488, 494586, 494602, 494958, 495156, 495342, 495514, 495755, 495923, 496103, 496548, 497524, 887503, 888235, 888871, 891140, 891407, 893177, 894454, 894738, 894880, 894967, 895113, 895836, 895875,
896906, 898070, 898830, 899464, 900529, 901370, 903036, 903709, 904671, 905702, 906509, 907304, 908168, 909820, 910275, 910917, 910935, 911120, 911918, 914379, 914606, 915124, 915663, 915793, 916571,
918244, 918548, 919563, 920412, 920933, 921348, 921492, 921570, 921722, 921882, 922251, 922353, 922385, 923669, 923678, 924032, 924098, 924130, 924606, 924938, 925421, 925911, 927655, 929746, 931131,
931132, 932049, 932081, 932757, 932958, 934138, 934805, 935780, 936407, 937163, 938307, 939294, 939631, 939799, 940321, 940704, 941002, 941356, 941839, 942029, 942692, 942695, 942774, 943348, 944439,
945111, 945721, 946237, 946328, 947259, 947503, 947820, 948342, 948890, 949037, 949410, 949587, 949868, 949960, 950161, 950278, 950526, 951519, 951532, 951991, 952452
